Glycolysis / Gluconeogenesis - Tepidibacter aestuarii
KEGG pathway teb00010
Organism: Tepidibacter aestuarii (Prokaryotes > Bacteria > Clostridia > Tepidibacter)
Derived from the reference map by orthology, which does not show that the pathway is active here.
Class: Metabolism > Carbohydrate metabolism

[Glycolysis (Embden-Meyerhof pathway), glucose => pyruvate (module M00001, complete in this genome)]
1. alpha-D-Glucose => alpha-D-Glucose 6-phosphate. ATP + alpha-D-Glucose <=> ADP + alpha-D-Glucose 6-phosphate (R01786, EC 2.7.1.2). Catalysed by glucokinase: T8CH_2442.
2. alpha-D-Glucose 6-phosphate <=> D-Fructose 6-phosphate (R13199, EC 5.3.1.9). Catalysed by glucose-6-phosphate isomerase: pgi (T8CH_2800).
3. D-Fructose 6-phosphate => D-Fructose 1,6-bisphosphate. ATP + D-Fructose 6-phosphate <=> ADP + D-Fructose 1,6-bisphosphate (R00756, EC 2.7.1.11). Catalysed by 6-phosphofructokinase 1: pfkA (T8CH_2970).
4. D-Fructose 1,6-bisphosphate <=> Glycerone phosphate + D-Glyceraldehyde 3-phosphate (R01068, EC 4.1.2.13). Catalysed by fructose-bisphosphate aldolase, class II: fbaA (T8CH_0395), fbaA (T8CH_0396).
5. Glycerone phosphate <=> D-Glyceraldehyde 3-phosphate. D-Glyceraldehyde 3-phosphate <=> Glycerone phosphate (R01015, EC 5.3.1.1). Catalysed by triosephosphate isomerase (TIM): tpiA (T8CH_2568).
6. D-Glyceraldehyde 3-phosphate <=> 3-Phospho-D-glyceroyl phosphate. D-Glyceraldehyde 3-phosphate + Orthophosphate + NAD+ <=> 3-Phospho-D-glyceroyl phosphate + NADH + H+ (R01061, EC 1.2.1.12). Catalysed by glyceraldehyde 3-phosphate dehydrogenase (phosphorylating): gapA (T8CH_1265), gapA (T8CH_2570).
7. 3-Phospho-D-glyceroyl phosphate <=> 3-Phospho-D-glycerate. ATP + 3-Phospho-D-glycerate <=> ADP + 3-Phospho-D-glyceroyl phosphate (R01512, EC 2.7.2.3). Catalysed by phosphoglycerate kinase: pgk (T8CH_2569).
8. 3-Phospho-D-glycerate <=> 2-Phospho-D-glycerate. 2-Phospho-D-glycerate <=> 3-Phospho-D-glycerate (R01518, EC 5.4.2.12). Catalysed by 2,3-bisphosphoglycerate-independent phosphoglycerate mutase: pgm (T8CH_2567).
9. 2-Phospho-D-glycerate <=> Phosphoenolpyruvate. 2-Phospho-D-glycerate <=> Phosphoenolpyruvate + H2O (R00658, EC 4.2.1.11). Catalysed by enolase 1/2/3: eno (T8CH_2566).
10. Phosphoenolpyruvate => Pyruvate. ATP + Pyruvate <=> ADP + Phosphoenolpyruvate (R00200, EC 2.7.1.40). Catalysed by pyruvate kinase: pyk (T8CH_2969).

[Gluconeogenesis, oxaloacetate => fructose-6P (module M00003, complete in this genome)]
1. Oxaloacetate => Phosphoenolpyruvate. ATP + Oxaloacetate <=> ADP + Phosphoenolpyruvate + CO2 (R00341, EC 4.1.1.49). Catalysed by phosphoenolpyruvate carboxykinase (ATP): T8CH_1958.
2. Phosphoenolpyruvate <=> 2-Phospho-D-glycerate. Reaction R00658 (eno), as in step 9 of module M00001.
3. 2-Phospho-D-glycerate <=> 3-Phospho-D-glycerate. Reaction R01518 (pgm), as in step 8 of module M00001.
4. 3-Phospho-D-glycerate <=> 3-Phospho-D-glyceroyl phosphate. Reaction R01512 (pgk), as in step 7 of module M00001.
5. 3-Phospho-D-glyceroyl phosphate <=> D-Glyceraldehyde 3-phosphate. Reaction R01061 (gapA), as in step 6 of module M00001.
6. D-Glyceraldehyde 3-phosphate <=> Glycerone phosphate. Reaction R01015 (tpiA), as in step 5 of module M00001.
7. Glycerone phosphate + D-Glyceraldehyde 3-phosphate <=> D-Fructose 1,6-bisphosphate. Reaction R01068 (fbaA), as in step 4 of module M00001.
8. D-Fructose 1,6-bisphosphate => D-Fructose 6-phosphate. D-Fructose 1,6-bisphosphate + H2O <=> D-Fructose 6-phosphate + Orthophosphate (R00762, EC 3.1.3.11). Catalysed by fructose-1,6-bisphosphatase II: glpX (T8CH_3173), glpX (T8CH_3174).

[Further reactions]
Pyruvate <=> Acetyl-CoA. 2 Reduced ferredoxin + Acetyl-CoA + CO2 + 2 H+ <=> 2 Oxidized ferredoxin + Pyruvate + CoA (R01196, EC 1.2.7.1, 1.2.7.11). Catalysed by 2-oxoglutarate/2-oxoacid ferredoxin oxidoreductase subunit alpha: vorB (T8CH_0095), T8CH_0818, korA (T8CH_1906), vorB (T8CH_1977); 2-oxoglutarate/2-oxoacid ferredoxin oxidoreductase subunit beta: T8CH_0096, T8CH_0817, korB (T8CH_1905), T8CH_1976; pyruvate-ferredoxin/flavodoxin oxidoreductase: T8CH_0937.
Enzyme N6-(dihydrolipoyl)lysine <=> Enzyme N6-(lipoyl)lysine. Enzyme N6-(dihydrolipoyl)lysine + NAD+ <=> Enzyme N6-(lipoyl)lysine + NADH + H+ (R07618, EC 1.8.1.4). Catalysed by dihydrolipoyl dehydrogenase: bfmBC (T8CH_0656), T8CH_0757, bfmBC (T8CH_2918).
beta-D-Glucose => beta-D-Glucose 6-phosphate. ATP + beta-D-Glucose <=> ADP + beta-D-Glucose 6-phosphate (R01600, EC 2.7.1.2). Catalysed by glucokinase: T8CH_2442.
alpha-D-Glucose 6-phosphate <=> beta-D-Glucose 6-phosphate (R02739, EC 5.3.1.9). Catalysed by glucose-6-phosphate isomerase: pgi.
alpha-D-Glucose 6-phosphate <=> beta-D-Fructose 6-phosphate (R02740, EC 5.3.1.9). Catalysed by glucose-6-phosphate isomerase: pgi.
Pyruvate <=> Phosphoenolpyruvate. ATP + Pyruvate + Orthophosphate <=> AMP + Phosphoenolpyruvate + Diphosphate (R00206, EC 2.7.9.1). Catalysed by pyruvate, orthophosphate dikinase: ppdK (T8CH_2251).
Acetyl-CoA => Acetate. ATP + Acetate + CoA <=> ADP + Acetyl-CoA + Orthophosphate (R00229, EC 6.2.1.13). Catalysed by acetate---CoA ligase (ADP-forming): T8CH_1974.
(S)-Lactate <=> Pyruvate. (S)-Lactate + NAD+ <=> Pyruvate + NADH + H+ (R00703, EC 1.1.1.27). Catalysed by L-lactate dehydrogenase: ldh (T8CH_0431).
Ethanol <=> Acetaldehyde. Ethanol + NAD+ <=> Acetaldehyde + NADH + H+ (R00754, EC 1.1.1.1). Catalysed by alcohol dehydrogenase: yiaY (T8CH_1649), yiaY (T8CH_3435).
D-Glucose 1-phosphate <=> alpha-D-Glucose 6-phosphate (R00959, EC 5.4.2.2). Catalysed by phosphoglucomutase: pgcA (T8CH_3241).
D-Glucose => alpha-D-Glucose 6-phosphate. Protein N(pi)-phospho-L-histidine + D-Glucose <=> Protein histidine + alpha-D-Glucose 6-phosphate (R02738, EC 2.7.1.199). Catalysed by sugar PTS system EIIA component: crr (T8CH_2789); glucose PTS system EIICBA or EIICB component: ptsG (T8CH_2645).
Salicin => Salicin 6-phosphate. Protein N(pi)-phospho-L-histidine + Salicin <=> Protein histidine + Salicin 6-phosphate (R04394, EC 2.7.1.-). Catalysed by sugar PTS system EIIA component: crr.
Arbutin => Arbutin 6-phosphate. Protein N(pi)-phospho-L-histidine + Arbutin <=> Protein histidine + Arbutin 6-phosphate (R05132, EC 2.7.1.-). Catalysed by sugar PTS system EIIA component: crr.

[Modules complete in this genome]
Glycolysis, core module involving three-carbon compounds (M00002)
Gluconeogenesis, oxaloacetate => fructose-6P (M00003)
Glycolysis (Embden-Meyerhof pathway), glucose => pyruvate (M00001)
Pyruvate oxidation, pyruvate => acetyl-CoA (M00307)
